Photosynthesis - Nostoc flagelliforme
KEGG pathway nfl00195
Organism: Nostoc flagelliforme (Prokaryotes > Bacteria > Cyanobacteriota > Nostoc)
Projected from a reference pathway through KEGG orthologs, so not all of it need apply to this organism.
Class: Metabolism > Energy metabolism

Photosynthesis in green plants and specialized bacteria is the process of utilizing light energy to synthesize organic compounds from carbon dioxide and water. It consists of the light dependent part (light reaction) and the light independent part (dark reaction, carbon fixation). The light reaction takes place in thylakoid, a membrane-bound compartment inside chloroplasts and cyanobacteria. The light energy is used by photosystems I and II to generate proton motive force and reducing power (NADPH or NADH). The proton motive force is used by ATP synthase to generate ATP, essentially in the same way as the mitochondrial respiratory chain. The supplies of ATP and NAD(P)H are then used to fix carbon dioxide.

Reactions
Plastoquinol + Oxidized plastocyanin => Plastoquinone + Reduced plastocyanin. Plastoquinol + 2 Oxidized plastocyanin + 2 H+ <=> Plastoquinone + 2 Reduced plastocyanin + 4 H+ (R03817, EC 7.1.1.6). Catalysed by cytochrome b6-f complex iron-sulfur subunit: COO91_04989, COO91_05897.
Plastoquinone + H2O => Plastoquinol + Oxygen. 2 H2O + 2 Plastoquinone + 4 hn <=> Oxygen + 2 Plastoquinol (R09503, EC 1.10.3.9). Catalysed by photosystem II P680 reaction center D1 protein: COO91_00146, COO91_02172, COO91_02474, COO91_02476, COO91_03302, COO91_07583; photosystem II P680 reaction center D2 protein: COO91_05323, COO91_06385.
Reduced plastocyanin + Oxidized ferredoxin => Oxidized plastocyanin + Reduced ferredoxin. Reduced plastocyanin + Oxidized ferredoxin + hn <=> Oxidized plastocyanin + Reduced ferredoxin (R09542, EC 1.97.1.12). Catalysed by photosystem I P700 chlorophyll a apoprotein A1: COO91_04603; photosystem I P700 chlorophyll a apoprotein A2: COO91_04602, COO91_07522; photosystem I iron-sulfur center: COO91_06833.

Other genes on the map
COO91_03856: psbB, photosystem II CP47 chlorophyll apoprotein [K02704]
COO91_05322: psbC, photosystem II CP43 chlorophyll apoprotein [K02705]
COO91_03645: psbE, photosystem II cytochrome b559 subunit alpha [K02707]
COO91_03644: psbF, photosystem II cytochrome b559 subunit beta [K02708]
COO91_06519: psbH, photosystem II PsbH protein [K02709]
COO91_08941: psbI, photosystem II PsbI protein [K02710]
COO91_03643: psbJ, photosystem II PsbJ protein [K02711]
COO91_06987: psbK, photosystem II PsbK protein [K02712]
COO91_03740: psbL, photosystem II PsbL protein [K02713]
COO91_06985: psbM, photosystem II PsbM protein [K02714]
COO91_05753: psbO, photosystem II oxygen-evolving enhancer protein 1 [K02716]
COO91_03598: psbP, photosystem II oxygen-evolving enhancer protein 2 [K02717]
COO91_11277: psbT [K02718]
COO91_06438: psbU, photosystem II PsbU protein [K02719]
COO91_04703: psbV, photosystem II cytochrome c550 [K02720]
COO91_02880: psbX, photosystem II PsbX protein [K02722]
COO91_09004: psbY, photosystem II PsbY protein [K02723]
COO91_06978: psbZ, photosystem II PsbZ protein [K02724]
COO91_07431: psb27, photosystem II Psb27 protein [K08902]
COO91_04447: psb28, photosystem II 13kDa protein [K08903]
COO91_01641: psaD, photosystem I subunit II [K02692]
COO91_04453: psaE, photosystem I subunit IV [K02693]
COO91_04552: psaF, photosystem I subunit III [K02694]
COO91_02171: psaJ, photosystem I subunit IX [K02697]
COO91_04551: psaJ, photosystem I subunit IX [K02697]
COO91_03113: psaK, photosystem I subunit X [K02698]
COO91_03206: psaK, photosystem I subunit X [K02698]
COO91_03207: psaK, photosystem I subunit X [K02698]
COO91_04549: psaL, photosystem I subunit XI [K02699]
COO91_08813: psaM, photosystem I subunit XII [K02700]
COO91_04589: psaX, photosystem I 4.8kDa protein [K02702]
COO91_04988: petA, apocytochrome f [K02634]
COO91_05649: petB, cytochrome b6 [K02635]
COO91_05648: petD, cytochrome b6-f complex subunit 4 [K02637]
COO91_04009: petG, cytochrome b6-f complex subunit 5 [K02640]
COO91_11275: petM [K02643]
COO91_11276: petN [K03689]
COO91_04702: petE, plastocyanin [K02638]
COO91_00443: petF, ferredoxin [K02639]
COO91_02613: petF, ferredoxin [K02639]
COO91_03825: petF, ferredoxin [K02639]
COO91_05557: petF, ferredoxin [K02639]
COO91_05661: petF, ferredoxin [K02639]
COO91_06242: petF, ferredoxin [K02639]
COO91_04660: petH, ferredoxin--NADP+ reductase [K02641; EC 1.18.1.2]
COO91_02607: petJ, cytochrome c6 [K08906]
COO91_04701: petJ, cytochrome c6 [K08906]
COO91_07105: petJ, cytochrome c6 [K08906]
COO91_06534: ATPF1E, F-type H+-transporting ATPase subunit epsilon [K02114]
COO91_06533: ATPF1B, F-type H+-transporting ATPase subunit beta [K02112; EC 7.1.2.2, 7.2.2.1]
COO91_03757: ATPF1G, F-type H+-transporting ATPase subunit gamma [K02115]
COO91_03758: ATPF1A, F-type H+-transporting ATPase subunit alpha [K02111; EC 7.1.2.2, 7.2.2.1]
COO91_03759: ATPF1D, F-type H+-transporting ATPase subunit delta [K02113]
COO91_03760: ATPF0B, F-type H+-transporting ATPase subunit b [K02109]
COO91_03761: ATPF0B, F-type H+-transporting ATPase subunit b [K02109]
COO91_03762: ATPF0C, F-type H+-transporting ATPase subunit c [K02110]
COO91_03763: ATPF0A, F-type H+-transporting ATPase subunit a [K02108]

Modules complete in this genome
F-type ATPase, prokaryotes and chloroplasts (M00157)
Photosystem II (M00161)
Photosystem I (M00163)
